Pathway: One carbon pool by folate - Halomonas alkalicola
KEGG pathway halw00670
Organism: Halomonas alkalicola (Prokaryotes > Bacteria > other Gammaproteobacteria > Halomonas)
Derived from the reference map by orthology, which does not show that the pathway is active here.
Only part of this genome's gene assignments is listed here.
Class: Metabolism > Metabolism of cofactors and vitamins

## C1-unit interconversion, prokaryotes (module M00140, complete in this genome)
1. Tetrahydrofolate <=> 5,10-Methylenetetrahydrofolate. 5,10-Methylenetetrahydrofolate + Glycine + H2O <=> Tetrahydrofolate + L-Serine (R00945, EC 2.1.2.1). Catalysed by glycine hydroxymethyltransferase: glyA (B6N23_10850), glyA (B6N23_14170).
2. 5,10-Methylenetetrahydrofolate <=> 5,10-Methenyltetrahydrofolate. 5,10-Methylenetetrahydrofolate + NADP+ <=> 5,10-Methenyltetrahydrofolate + NADPH (R01220, EC 1.5.1.5). Catalysed by methylenetetrahydrofolate dehydrogenase (NADP+) / methenyltetrahydrofolate cyclohydrolase: folD (B6N23_02435).
3. 5,10-Methenyltetrahydrofolate <=> 10-Formyltetrahydrofolate. 5,10-Methenyltetrahydrofolate + H2O <=> 10-Formyltetrahydrofolate + H+ (R01655, EC 3.5.4.9). Catalysed by methylenetetrahydrofolate dehydrogenase (NADP+) / methenyltetrahydrofolate cyclohydrolase: folD.
4. 10-Formyltetrahydrofolate <=> Tetrahydrofolate. Tetrahydrofolate + Formate + ATP <=> ADP + Orthophosphate + 10-Formyltetrahydrofolate (R00943, EC 6.3.4.3). Catalysed by formate--tetrahydrofolate ligase: B6N23_12955.

## Betaine biosynthesis, choline => betaine (module M00555, complete in this genome)
1. Choline => Betaine aldehyde. Choline + Acceptor <=> Betaine aldehyde + Reduced acceptor (R01025, EC 1.1.99.1). Catalysed by choline dehydrogenase: betA (B6N23_15770).
2. Betaine aldehyde => Betaine. Betaine aldehyde + NAD+ + H2O <=> Betaine + NADH + 2 H+ (R02565, EC 1.2.1.8). Catalysed by betaine-aldehyde dehydrogenase: betB (B6N23_15775). Alternatively: Betaine aldehyde + NADP+ + H2O <=> Betaine + NADPH + 2 H+ (R02566, EC 1.2.1.8). Catalysed by betaine-aldehyde dehydrogenase: betB.

## Methionine degradation (module M00035, partly present)
1. L-Methionine => S-Adenosyl-L-methionine. Orthophosphate + Diphosphate + S-Adenosyl-L-methionine <=> ATP + L-Methionine + H2O (R00177, EC 2.5.1.6). Catalysed by S-adenosylmethionine synthetase: metK (B6N23_11350).
2. S-Adenosyl-L-methionine => S-Adenosyl-L-homocysteine. Reaction R04858.
3. S-Adenosyl-L-homocysteine => L-Homocysteine. S-Adenosyl-L-homocysteine + H2O <=> Adenosine + L-Homocysteine (R00192, EC 3.13.2.1). Catalysed by adenosylhomocysteinase: ahcY (B6N23_11355).
4. L-Serine + L-Homocysteine => L-Cystathionine. Reaction R01290.

## Further reactions
- 5-Methyltetrahydrofolate <=> Tetrahydrofolate. 5-Methyltetrahydrofolate + L-Homocysteine <=> Tetrahydrofolate + L-Methionine (R00946, EC 2.1.1.13). Catalysed by 5-methyltetrahydrofolate--homocysteine methyltransferase: metH (B6N23_00670).
- Tetrahydrofolate <=> 5,10-Methylenetetrahydrofolate. [Protein]-S8-aminomethyldihydrolipoyllysine + Tetrahydrofolate <=> Dihydrolipoylprotein + 5,10-Methylenetetrahydrofolate + Ammonia (R04125, EC 2.1.2.10). Catalysed by glycine cleavage system T protein (aminomethyltransferase): gcvT (B6N23_01065).
- Dihydrofolate <=> Tetrahydrofolate. Tetrahydrofolate + NAD+ <=> Dihydrofolate + NADH + H+ (R00936, EC 1.5.1.3). Catalysed by dihydromonapterin reductase / dihydrofolate reductase: folM (B6N23_12310).
- Dihydrofolate <=> Tetrahydrofolate. Tetrahydrofolate + NADP+ <=> Dihydrofolate + NADPH + H+ (R00939, EC 1.5.1.3). Catalysed by dihydromonapterin reductase / dihydrofolate reductase: folM.
- 5,10-Methylenetetrahydrofolate => 5-Methyltetrahydrofolate. 5-Methyltetrahydrofolate + NAD+ <=> 5,10-Methylenetetrahydrofolate + NADH + H+ (R07168, EC 1.5.1.54). Catalysed by methylenetetrahydrofolate reductase (NADH): metF (B6N23_11365).
- 5,10-Methenyltetrahydrofolate => Folinic acid. Folinic acid <=> 5,10-Methenyltetrahydrofolate + H2O (R02300, EC 2.1.2.10). Catalysed by glycine cleavage system T protein (aminomethyltransferase): gcvT.
- 5,10-Methenyltetrahydrofolate => Tetrahydrofolate. 5'-Phosphoribosylglycinamide + 5,10-Methenyltetrahydrofolate + H2O <=> 5'-Phosphoribosyl-N-formylglycinamide + Tetrahydrofolate (R04326, EC 2.1.2.2). Catalysed by phosphoribosylglycinamide formyltransferase 1: purN (B6N23_04065).
- 10-Formyltetrahydrofolate => Tetrahydrofolate. 10-Formyltetrahydrofolate + H2O <=> Formate + Tetrahydrofolate (R00944, EC 3.5.1.10). Catalysed by formyltetrahydrofolate deformylase: purU (B6N23_10880), purU (B6N23_16850).
- 10-Formyltetrahydrofolate <=> Tetrahydrofolate. 10-Formyltetrahydrofolate + 5'-Phosphoribosylglycinamide <=> Tetrahydrofolate + 5'-Phosphoribosyl-N-formylglycinamide (R04325, EC 2.1.2.2). Catalysed by phosphoribosylglycinamide formyltransferase 1: purN.
- 10-Formyltetrahydrofolate <=> Tetrahydrofolate. 10-Formyltetrahydrofolate + 1-(5'-Phosphoribosyl)-5-amino-4-imidazolecarboxamide <=> Tetrahydrofolate + 1-(5'-Phosphoribosyl)-5-formamido-4-imidazolecarboxamide (R04560, EC 2.1.2.3). Catalysed by phosphoribosylaminoimidazolecarboxamide formyltransferase / IMP cyclohydrolase: purH (B6N23_16350).

## Other genes on the map
- gcvP (B6N23_01080): aminomethyl-transferring glycine dehydrogenase [K00281; EC 1.4.4.2]
- gcvH (B6N23_01075): glycine cleavage system protein GcvH [K02437]

## Modules complete in this genome
- C1-unit interconversion, prokaryotes (M00140)
- Betaine biosynthesis, choline => betaine (M00555)
